Anaplerotic Reactions in Modestobacter marinus BC501
Subsystem of EMBL GEMs Modestobacter marinus BC501, a genome-scale metabolic model of Modestobacter marinus BC501. It holds 7 reactions and 9 genes.
The model file names no subsystems; reactions are grouped by the subsystem or pathway that their identifiers have in BiGG, VMH, KEGG or MetaCyc, so a group may be only a fragment of its pathway.

1. Isocitrate lyase (ICL), EC 4.1.3.1
   Isocitrate => Glyoxylate + Succinate  (cytosol)
   Genes: WP_014740884.1

2. Malate synthase (MALS), EC 2.3.3.9
   Acetyl-CoA + Glyoxylate + H2O => CoA + H+ + L-Malate  (cytosol)
   Genes: WP_014743103.1

3. Malic enzyme (NADP) (ME2), EC 1.1.1.40
   L-Malate + NADP+ => CO2 + NADPH + Pyruvate  (cytosol)
   Genes: WP_014738297.1

4. Inorganic diphosphatase (PPA), EC 3.6.1.1
   H2O + Diphosphate => H+ + 2 Phosphate  (cytosol)
   Genes: WP_014738784.1 or WP_014739029.1 or WP_014739034.1

5. Inorganic triphosphatase (PPA2), EC 3.6.1.25
   H2O + Inorganic triphosphate => H+ + Phosphate + Diphosphate  (cytosol)
   Genes: WP_014739034.1

6. Phosphoenolpyruvate carboxylase (PPC), EC 4.1.1.31
   CO2 + H2O + Phosphoenolpyruvate => H+ + Oxaloacetate + Phosphate  (cytosol)
   Genes: WP_083869987.1

7. Phosphoenolpyruvate carboxykinase (PPCK), EC 4.1.1.49
   ATP + Oxaloacetate => ADP + CO2 + Phosphoenolpyruvate  (cytosol)
   Genes: WP_014740931.1 or WP_014743197.1

Genes: WP_014740884.1, WP_014743103.1, WP_014738297.1, WP_014738784.1, WP_014739029.1, WP_014739034.1, WP_083869987.1, WP_014740931.1, WP_014743197.1